GPRASP1
Organism: Homo sapiens
Evidence: text mining, prediction, high-throughput screens or automatic expansion of pathway diagrams; not curated as such by hand
Identifier: Q5JY77
Protein name: G protein-coupled receptor-associated sorting protein 1

Text-mined or predicted regulation:
ZNF699 (Zinc finger protein 699) induces transcription of GPRASP1 [ExTRI; PMID 23046573]
Transcription factors without a cited paper, each regulates transcription of GPRASP1: CEBPA, HNF4A [PAZAR, DoRothEA confidence D]